Organism: Humulus lupulus
Source: PlantRegMap (part 2 of 2)
Method: promoter scan with the factor's binding motif, no further support

Genes with the motif in their promoter, continued:
HL.SW.v1.0.G023119, HL.SW.v1.0.G023161, HL.SW.v1.0.G023172, HL.SW.v1.0.G023181, HL.SW.v1.0.G023186, HL.SW.v1.0.G023205, HL.SW.v1.0.G023331, HL.SW.v1.0.G023332, HL.SW.v1.0.G023344, HL.SW.v1.0.G023414, HL.SW.v1.0.G023465, HL.SW.v1.0.G023469, HL.SW.v1.0.G023471, HL.SW.v1.0.G023474, HL.SW.v1.0.G023588, HL.SW.v1.0.G023595, HL.SW.v1.0.G023596, HL.SW.v1.0.G023624, HL.SW.v1.0.G023625, HL.SW.v1.0.G023630, HL.SW.v1.0.G023648, HL.SW.v1.0.G023661, HL.SW.v1.0.G023674, HL.SW.v1.0.G023715, HL.SW.v1.0.G023743,
HL.SW.v1.0.G023744, HL.SW.v1.0.G023745, HL.SW.v1.0.G023758, HL.SW.v1.0.G023770, HL.SW.v1.0.G023843, HL.SW.v1.0.G023859, HL.SW.v1.0.G023873, HL.SW.v1.0.G023894, HL.SW.v1.0.G023909, HL.SW.v1.0.G023937, HL.SW.v1.0.G023938, HL.SW.v1.0.G024027, HL.SW.v1.0.G024038, HL.SW.v1.0.G024164, HL.SW.v1.0.G024184, HL.SW.v1.0.G024191, HL.SW.v1.0.G024215, HL.SW.v1.0.G024231, HL.SW.v1.0.G024273, HL.SW.v1.0.G024312, HL.SW.v1.0.G024328, HL.SW.v1.0.G024330, HL.SW.v1.0.G024333, HL.SW.v1.0.G024349, HL.SW.v1.0.G024355,
HL.SW.v1.0.G024399, HL.SW.v1.0.G024424, HL.SW.v1.0.G024426, HL.SW.v1.0.G024430, HL.SW.v1.0.G024471, HL.SW.v1.0.G024484, HL.SW.v1.0.G024523, HL.SW.v1.0.G024609, HL.SW.v1.0.G024634, HL.SW.v1.0.G024654, HL.SW.v1.0.G024671, HL.SW.v1.0.G024686, HL.SW.v1.0.G024687, HL.SW.v1.0.G024689, HL.SW.v1.0.G024690, HL.SW.v1.0.G024745, HL.SW.v1.0.G024764, HL.SW.v1.0.G024773, HL.SW.v1.0.G024825, HL.SW.v1.0.G024851, HL.SW.v1.0.G024886, HL.SW.v1.0.G024898, HL.SW.v1.0.G024921, HL.SW.v1.0.G024932, HL.SW.v1.0.G024963,
HL.SW.v1.0.G024969, HL.SW.v1.0.G025075, HL.SW.v1.0.G025078, HL.SW.v1.0.G025089, HL.SW.v1.0.G025092, HL.SW.v1.0.G025094, HL.SW.v1.0.G025133, HL.SW.v1.0.G025139, HL.SW.v1.0.G025140, HL.SW.v1.0.G025149, HL.SW.v1.0.G025159, HL.SW.v1.0.G025166, HL.SW.v1.0.G025169, HL.SW.v1.0.G025215, HL.SW.v1.0.G025221, HL.SW.v1.0.G025222, HL.SW.v1.0.G025238, HL.SW.v1.0.G025247, HL.SW.v1.0.G025252, HL.SW.v1.0.G025258, HL.SW.v1.0.G025267, HL.SW.v1.0.G025270, HL.SW.v1.0.G025342, HL.SW.v1.0.G025350, HL.SW.v1.0.G025380,
HL.SW.v1.0.G025420, HL.SW.v1.0.G025452, HL.SW.v1.0.G025464, HL.SW.v1.0.G025493, HL.SW.v1.0.G025513, HL.SW.v1.0.G025519, HL.SW.v1.0.G025531, HL.SW.v1.0.G025540, HL.SW.v1.0.G025548, HL.SW.v1.0.G025549, HL.SW.v1.0.G025557, HL.SW.v1.0.G025599, HL.SW.v1.0.G025640, HL.SW.v1.0.G025641, HL.SW.v1.0.G025670, HL.SW.v1.0.G025671, HL.SW.v1.0.G025674, HL.SW.v1.0.G025687, HL.SW.v1.0.G025688, HL.SW.v1.0.G025697, HL.SW.v1.0.G025708, HL.SW.v1.0.G025729, HL.SW.v1.0.G025735, HL.SW.v1.0.G025757, HL.SW.v1.0.G025792,
HL.SW.v1.0.G025793, HL.SW.v1.0.G025840, HL.SW.v1.0.G025843, HL.SW.v1.0.G025885, HL.SW.v1.0.G025897, HL.SW.v1.0.G025944, HL.SW.v1.0.G025954, HL.SW.v1.0.G025967, HL.SW.v1.0.G025979, HL.SW.v1.0.G025984, HL.SW.v1.0.G025997, HL.SW.v1.0.G026006, HL.SW.v1.0.G026035, HL.SW.v1.0.G026039, HL.SW.v1.0.G026042, HL.SW.v1.0.G026097, HL.SW.v1.0.G026123, HL.SW.v1.0.G026167, HL.SW.v1.0.G026170, HL.SW.v1.0.G026179, HL.SW.v1.0.G026233, HL.SW.v1.0.G026240, HL.SW.v1.0.G026268, HL.SW.v1.0.G026300, HL.SW.v1.0.G026311,
HL.SW.v1.0.G026314, HL.SW.v1.0.G026349, HL.SW.v1.0.G026352, HL.SW.v1.0.G026385, HL.SW.v1.0.G026399, HL.SW.v1.0.G026416, HL.SW.v1.0.G026420, HL.SW.v1.0.G026435, HL.SW.v1.0.G026449, HL.SW.v1.0.G026520, HL.SW.v1.0.G026527, HL.SW.v1.0.G026546, HL.SW.v1.0.G026548, HL.SW.v1.0.G026564, HL.SW.v1.0.G026568, HL.SW.v1.0.G026573, HL.SW.v1.0.G026575, HL.SW.v1.0.G026589, HL.SW.v1.0.G026590, HL.SW.v1.0.G026593, HL.SW.v1.0.G026595, HL.SW.v1.0.G026614, HL.SW.v1.0.G026623, HL.SW.v1.0.G026629, HL.SW.v1.0.G026638,
HL.SW.v1.0.G026687, HL.SW.v1.0.G026688, HL.SW.v1.0.G026693, HL.SW.v1.0.G026718, HL.SW.v1.0.G026790, HL.SW.v1.0.G026792, HL.SW.v1.0.G026814, HL.SW.v1.0.G026880, HL.SW.v1.0.G026881, HL.SW.v1.0.G026906, HL.SW.v1.0.G026915, HL.SW.v1.0.G026935, HL.SW.v1.0.G026952, HL.SW.v1.0.G026956, HL.SW.v1.0.G026957, HL.SW.v1.0.G026969, HL.SW.v1.0.G026981, HL.SW.v1.0.G026984, HL.SW.v1.0.G026988, HL.SW.v1.0.G026992, HL.SW.v1.0.G026995, HL.SW.v1.0.G027028, HL.SW.v1.0.G027029, HL.SW.v1.0.G027043, HL.SW.v1.0.G027052,
HL.SW.v1.0.G027108, HL.SW.v1.0.G027110, HL.SW.v1.0.G027147, HL.SW.v1.0.G027204, HL.SW.v1.0.G027221, HL.SW.v1.0.G027242, HL.SW.v1.0.G027268, HL.SW.v1.0.G027269, HL.SW.v1.0.G027270, HL.SW.v1.0.G027276, HL.SW.v1.0.G027329, HL.SW.v1.0.G027343, HL.SW.v1.0.G027345, HL.SW.v1.0.G027413, HL.SW.v1.0.G027428, HL.SW.v1.0.G027489, HL.SW.v1.0.G027492, HL.SW.v1.0.G027493, HL.SW.v1.0.G027508, HL.SW.v1.0.G027517, HL.SW.v1.0.G027561, HL.SW.v1.0.G027592, HL.SW.v1.0.G027607, HL.SW.v1.0.G027627, HL.SW.v1.0.G027654,
HL.SW.v1.0.G027659, HL.SW.v1.0.G027723, HL.SW.v1.0.G027741, HL.SW.v1.0.G027745, HL.SW.v1.0.G027746, HL.SW.v1.0.G027780, HL.SW.v1.0.G027793, HL.SW.v1.0.G027804, HL.SW.v1.0.G027817, HL.SW.v1.0.G027891, HL.SW.v1.0.G027905, HL.SW.v1.0.G027906, HL.SW.v1.0.G027913, HL.SW.v1.0.G027924, HL.SW.v1.0.G027933, HL.SW.v1.0.G027934, HL.SW.v1.0.G027973, HL.SW.v1.0.G027975, HL.SW.v1.0.G027994, HL.SW.v1.0.G028020, HL.SW.v1.0.G028043, HL.SW.v1.0.G028096, HL.SW.v1.0.G028111, HL.SW.v1.0.G028176, HL.SW.v1.0.G028223,
HL.SW.v1.0.G028224, HL.SW.v1.0.G028241, HL.SW.v1.0.G028247, HL.SW.v1.0.G028251, HL.SW.v1.0.G028276, HL.SW.v1.0.G028330, HL.SW.v1.0.G028345, HL.SW.v1.0.G028354, HL.SW.v1.0.G028378, HL.SW.v1.0.G028404, HL.SW.v1.0.G028422, HL.SW.v1.0.G028456, HL.SW.v1.0.G028460, HL.SW.v1.0.G028468, HL.SW.v1.0.G028482, HL.SW.v1.0.G028519, HL.SW.v1.0.G028598, HL.SW.v1.0.G028635, HL.SW.v1.0.G028672, HL.SW.v1.0.G028686, HL.SW.v1.0.G028734, HL.SW.v1.0.G028743, HL.SW.v1.0.G028764, HL.SW.v1.0.G028765, HL.SW.v1.0.G028819,
HL.SW.v1.0.G028827, HL.SW.v1.0.G028858, HL.SW.v1.0.G028859, HL.SW.v1.0.G028880, HL.SW.v1.0.G028918, HL.SW.v1.0.G028919, HL.SW.v1.0.G028932, HL.SW.v1.0.G028938, HL.SW.v1.0.G028966, HL.SW.v1.0.G028985, HL.SW.v1.0.G029002, HL.SW.v1.0.G029013, HL.SW.v1.0.G029017, HL.SW.v1.0.G029020, HL.SW.v1.0.G029025, HL.SW.v1.0.G029062, HL.SW.v1.0.G029073, HL.SW.v1.0.G029080, HL.SW.v1.0.G029105, HL.SW.v1.0.G029127, HL.SW.v1.0.G029171, HL.SW.v1.0.G029237, HL.SW.v1.0.G029238, HL.SW.v1.0.G029239, HL.SW.v1.0.G029249,
HL.SW.v1.0.G029274, HL.SW.v1.0.G029314, HL.SW.v1.0.G029315, HL.SW.v1.0.G029358, HL.SW.v1.0.G029384, HL.SW.v1.0.G029411, HL.SW.v1.0.G029433, HL.SW.v1.0.G029459, HL.SW.v1.0.G029482, HL.SW.v1.0.G029503, HL.SW.v1.0.G029520, HL.SW.v1.0.G029521, HL.SW.v1.0.G029542, HL.SW.v1.0.G029543, HL.SW.v1.0.G029613, HL.SW.v1.0.G029624, HL.SW.v1.0.G029627, HL.SW.v1.0.G029659, HL.SW.v1.0.G029671, HL.SW.v1.0.G029678, HL.SW.v1.0.G029679, HL.SW.v1.0.G029689, HL.SW.v1.0.G029734, HL.SW.v1.0.G029747, HL.SW.v1.0.G029755,
HL.SW.v1.0.G029803, HL.SW.v1.0.G029817, HL.SW.v1.0.G029818, HL.SW.v1.0.G029858, HL.SW.v1.0.G029860, HL.SW.v1.0.G029910, HL.SW.v1.0.G029912, HL.SW.v1.0.G029970, HL.SW.v1.0.G030041, HL.SW.v1.0.G030049, HL.SW.v1.0.G030067, HL.SW.v1.0.G030107, HL.SW.v1.0.G030168, HL.SW.v1.0.G030207, HL.SW.v1.0.G030208, HL.SW.v1.0.G030219, HL.SW.v1.0.G030238, HL.SW.v1.0.G030268, HL.SW.v1.0.G030281, HL.SW.v1.0.G030318, HL.SW.v1.0.G030359, HL.SW.v1.0.G030434, HL.SW.v1.0.G030446, HL.SW.v1.0.G030499, HL.SW.v1.0.G030509,
HL.SW.v1.0.G030527, HL.SW.v1.0.G030561, HL.SW.v1.0.G030565, HL.SW.v1.0.G030605, HL.SW.v1.0.G030653, HL.SW.v1.0.G030764, HL.SW.v1.0.G030766, HL.SW.v1.0.G030780, HL.SW.v1.0.G030785, HL.SW.v1.0.G030799, HL.SW.v1.0.G030805, HL.SW.v1.0.G030810, HL.SW.v1.0.G030829, HL.SW.v1.0.G030868, HL.SW.v1.0.G030978, HL.SW.v1.0.G030982, HL.SW.v1.0.G030992, HL.SW.v1.0.G031016, HL.SW.v1.0.G031034, HL.SW.v1.0.G031099, HL.SW.v1.0.G031105, HL.SW.v1.0.G031127, HL.SW.v1.0.G031130, HL.SW.v1.0.G031145, HL.SW.v1.0.G031148,
HL.SW.v1.0.G031165, HL.SW.v1.0.G031189, HL.SW.v1.0.G031228, HL.SW.v1.0.G031243, HL.SW.v1.0.G031253, HL.SW.v1.0.G031276, HL.SW.v1.0.G031279, HL.SW.v1.0.G031294, HL.SW.v1.0.G031298, HL.SW.v1.0.G031314, HL.SW.v1.0.G031328, HL.SW.v1.0.G031342, HL.SW.v1.0.G031376, HL.SW.v1.0.G031377, HL.SW.v1.0.G031400, HL.SW.v1.0.G031408, HL.SW.v1.0.G031427, HL.SW.v1.0.G031432, HL.SW.v1.0.G031434, HL.SW.v1.0.G031453, HL.SW.v1.0.G031455, HL.SW.v1.0.G031484, HL.SW.v1.0.G031486, HL.SW.v1.0.G031513, HL.SW.v1.0.G031526,
HL.SW.v1.0.G031549, HL.SW.v1.0.G031563, HL.SW.v1.0.G031572, HL.SW.v1.0.G031590, HL.SW.v1.0.G031632, HL.SW.v1.0.G031635, HL.SW.v1.0.G031645, HL.SW.v1.0.G031681, HL.SW.v1.0.G031716, HL.SW.v1.0.G031725, HL.SW.v1.0.G031726, HL.SW.v1.0.G031754, HL.SW.v1.0.G031774, HL.SW.v1.0.G031796, HL.SW.v1.0.G031802, HL.SW.v1.0.G031854, HL.SW.v1.0.G031855, HL.SW.v1.0.G031900, HL.SW.v1.0.G031915, HL.SW.v1.0.G031933, HL.SW.v1.0.G031939, HL.SW.v1.0.G031955, HL.SW.v1.0.G032031, HL.SW.v1.0.G032050, HL.SW.v1.0.G032078,
HL.SW.v1.0.G032084, HL.SW.v1.0.G032093, HL.SW.v1.0.G032094, HL.SW.v1.0.G032118, HL.SW.v1.0.G032175, HL.SW.v1.0.G032186, HL.SW.v1.0.G032191, HL.SW.v1.0.G032212, HL.SW.v1.0.G032226, HL.SW.v1.0.G032229, HL.SW.v1.0.G032230, HL.SW.v1.0.G032276, HL.SW.v1.0.G032289, HL.SW.v1.0.G032302, HL.SW.v1.0.G032323, HL.SW.v1.0.G032327, HL.SW.v1.0.G032374, HL.SW.v1.0.G032377, HL.SW.v1.0.G032399, HL.SW.v1.0.G032451, HL.SW.v1.0.G032466, HL.SW.v1.0.G032491, HL.SW.v1.0.G032537, HL.SW.v1.0.G032578, HL.SW.v1.0.G032620,
HL.SW.v1.0.G032645, HL.SW.v1.0.G032656, HL.SW.v1.0.G032658, HL.SW.v1.0.G032668, HL.SW.v1.0.G032676, HL.SW.v1.0.G032684, HL.SW.v1.0.G032685, HL.SW.v1.0.G032689, HL.SW.v1.0.G032708, HL.SW.v1.0.G032716, HL.SW.v1.0.G032727, HL.SW.v1.0.G032746, HL.SW.v1.0.G032759, HL.SW.v1.0.G032764, HL.SW.v1.0.G032765, HL.SW.v1.0.G032768, HL.SW.v1.0.G032802, HL.SW.v1.0.G032808, HL.SW.v1.0.G032826, HL.SW.v1.0.G032832, HL.SW.v1.0.G032836, HL.SW.v1.0.G032857, HL.SW.v1.0.G032872, HL.SW.v1.0.G032873, HL.SW.v1.0.G032879,
HL.SW.v1.0.G032927, HL.SW.v1.0.G032931, HL.SW.v1.0.G032968, HL.SW.v1.0.G032969, HL.SW.v1.0.G032970, HL.SW.v1.0.G032971, HL.SW.v1.0.G033036, HL.SW.v1.0.G033074, HL.SW.v1.0.G033092, HL.SW.v1.0.G033119, HL.SW.v1.0.G033177, HL.SW.v1.0.G033241, HL.SW.v1.0.G033250, HL.SW.v1.0.G033301, HL.SW.v1.0.G033340, HL.SW.v1.0.G033341, HL.SW.v1.0.G033371, HL.SW.v1.0.G033375, HL.SW.v1.0.G033431, HL.SW.v1.0.G033438, HL.SW.v1.0.G033440, HL.SW.v1.0.G033479, HL.SW.v1.0.G033499, HL.SW.v1.0.G033506, HL.SW.v1.0.G033509,
HL.SW.v1.0.G033518, HL.SW.v1.0.G033535, HL.SW.v1.0.G033536, HL.SW.v1.0.G033546, HL.SW.v1.0.G033613, HL.SW.v1.0.G033633, HL.SW.v1.0.G033649, HL.SW.v1.0.G033661, HL.SW.v1.0.G033708, HL.SW.v1.0.G033743, HL.SW.v1.0.G033797, HL.SW.v1.0.G033804, HL.SW.v1.0.G033817, HL.SW.v1.0.G033831, HL.SW.v1.0.G033856, HL.SW.v1.0.G033907, HL.SW.v1.0.G033955, HL.SW.v1.0.G033958, HL.SW.v1.0.G033963, HL.SW.v1.0.G033964, HL.SW.v1.0.G033992, HL.SW.v1.0.G033999, HL.SW.v1.0.G034000, HL.SW.v1.0.G034002, HL.SW.v1.0.G034004,
HL.SW.v1.0.G034040, HL.SW.v1.0.G034060, HL.SW.v1.0.G034062, HL.SW.v1.0.G034120, HL.SW.v1.0.G034128, HL.SW.v1.0.G034134, HL.SW.v1.0.G034172, HL.SW.v1.0.G034248, HL.SW.v1.0.G034254, HL.SW.v1.0.G034258, HL.SW.v1.0.G034298, HL.SW.v1.0.G034325, HL.SW.v1.0.G034333, HL.SW.v1.0.G034360, HL.SW.v1.0.G034390, HL.SW.v1.0.G034522, HL.SW.v1.0.G034570, HL.SW.v1.0.G034579, HL.SW.v1.0.G034580, HL.SW.v1.0.G034615, HL.SW.v1.0.G034627, HL.SW.v1.0.G034651, HL.SW.v1.0.G034678, HL.SW.v1.0.G034681, HL.SW.v1.0.G034684,
HL.SW.v1.0.G034687, HL.SW.v1.0.G034690, HL.SW.v1.0.G034692, HL.SW.v1.0.G034704, HL.SW.v1.0.G034711, HL.SW.v1.0.G034712, HL.SW.v1.0.G034714, HL.SW.v1.0.G034723, HL.SW.v1.0.G034737, HL.SW.v1.0.G034778, HL.SW.v1.0.G034786, HL.SW.v1.0.G034795, HL.SW.v1.0.G034796, HL.SW.v1.0.G034814, HL.SW.v1.0.G034819, HL.SW.v1.0.G034918, HL.SW.v1.0.G034919, HL.SW.v1.0.G034931, HL.SW.v1.0.G034945, HL.SW.v1.0.G034960, HL.SW.v1.0.G034985, HL.SW.v1.0.G034999, HL.SW.v1.0.G035043, HL.SW.v1.0.G035070, HL.SW.v1.0.G035094,
HL.SW.v1.0.G035125, HL.SW.v1.0.G035153, HL.SW.v1.0.G035176, HL.SW.v1.0.G035204, HL.SW.v1.0.G035216, HL.SW.v1.0.G035243, HL.SW.v1.0.G035248, HL.SW.v1.0.G035256, HL.SW.v1.0.G035307, HL.SW.v1.0.G035349, HL.SW.v1.0.G035385, HL.SW.v1.0.G035397, HL.SW.v1.0.G035405, HL.SW.v1.0.G035420, HL.SW.v1.0.G035433, HL.SW.v1.0.G035434, HL.SW.v1.0.G035442, HL.SW.v1.0.G035456, HL.SW.v1.0.G035464, HL.SW.v1.0.G035478, HL.SW.v1.0.G035533, HL.SW.v1.0.G035538, HL.SW.v1.0.G035582, HL.SW.v1.0.G035597, HL.SW.v1.0.G035620,
HL.SW.v1.0.G035626, HL.SW.v1.0.G035656, HL.SW.v1.0.G035752, HL.SW.v1.0.G035759, HL.SW.v1.0.G035763, HL.SW.v1.0.G035782, HL.SW.v1.0.G035786, HL.SW.v1.0.G035800, HL.SW.v1.0.G035820, HL.SW.v1.0.G035904, HL.SW.v1.0.G035933, HL.SW.v1.0.G035948, HL.SW.v1.0.G035957, HL.SW.v1.0.G035965, HL.SW.v1.0.G035974, HL.SW.v1.0.G035990, HL.SW.v1.0.G035996, HL.SW.v1.0.G036007, HL.SW.v1.0.G036015, HL.SW.v1.0.G036027, HL.SW.v1.0.G036028, HL.SW.v1.0.G036059, HL.SW.v1.0.G036072, HL.SW.v1.0.G036111, HL.SW.v1.0.G036112,
HL.SW.v1.0.G036119, HL.SW.v1.0.G036157, HL.SW.v1.0.G036184, HL.SW.v1.0.G036242, HL.SW.v1.0.G036250, HL.SW.v1.0.G036263, HL.SW.v1.0.G036299, HL.SW.v1.0.G036315, HL.SW.v1.0.G036327, HL.SW.v1.0.G036328, HL.SW.v1.0.G036341, HL.SW.v1.0.G036355, HL.SW.v1.0.G036362, HL.SW.v1.0.G036377, HL.SW.v1.0.G036393, HL.SW.v1.0.G036395, HL.SW.v1.0.G036397, HL.SW.v1.0.G036404, HL.SW.v1.0.G036410, HL.SW.v1.0.G036427, HL.SW.v1.0.G036436, HL.SW.v1.0.G036466, HL.SW.v1.0.G036483, HL.SW.v1.0.G036514, HL.SW.v1.0.G036517,
HL.SW.v1.0.G036541, HL.SW.v1.0.G036561, HL.SW.v1.0.G036562, HL.SW.v1.0.G036572, HL.SW.v1.0.G036585, HL.SW.v1.0.G036597, HL.SW.v1.0.G036614, HL.SW.v1.0.G036638, HL.SW.v1.0.G036658, HL.SW.v1.0.G036684, HL.SW.v1.0.G036703, HL.SW.v1.0.G036730, HL.SW.v1.0.G036739, HL.SW.v1.0.G036743, HL.SW.v1.0.G036767, HL.SW.v1.0.G036788, HL.SW.v1.0.G036832, HL.SW.v1.0.G036860, HL.SW.v1.0.G036937, HL.SW.v1.0.G036962, HL.SW.v1.0.G036975, HL.SW.v1.0.G036981, HL.SW.v1.0.G036999, HL.SW.v1.0.G037017, HL.SW.v1.0.G037034,
HL.SW.v1.0.G037051, HL.SW.v1.0.G037062, HL.SW.v1.0.G037085, HL.SW.v1.0.G037096, HL.SW.v1.0.G037099, HL.SW.v1.0.G037241, HL.SW.v1.0.G037242, HL.SW.v1.0.G037244, HL.SW.v1.0.G037245, HL.SW.v1.0.G037275, HL.SW.v1.0.G037312, HL.SW.v1.0.G037320, HL.SW.v1.0.G037338, HL.SW.v1.0.G037343, HL.SW.v1.0.G037381, HL.SW.v1.0.G037395, HL.SW.v1.0.G037399, HL.SW.v1.0.G037407, HL.SW.v1.0.G037425, HL.SW.v1.0.G037463, HL.SW.v1.0.G037477, HL.SW.v1.0.G037511, HL.SW.v1.0.G037515, HL.SW.v1.0.G037532, HL.SW.v1.0.G037533,
HL.SW.v1.0.G037576, HL.SW.v1.0.G037583, HL.SW.v1.0.G037599, HL.SW.v1.0.G037693, HL.SW.v1.0.G037730, HL.SW.v1.0.G037740, HL.SW.v1.0.G037741, HL.SW.v1.0.G037772, HL.SW.v1.0.G037773, HL.SW.v1.0.G037787, HL.SW.v1.0.G037859, HL.SW.v1.0.G037860, HL.SW.v1.0.G037900, HL.SW.v1.0.G037902, HL.SW.v1.0.G037930, HL.SW.v1.0.G037944, HL.SW.v1.0.G037949, HL.SW.v1.0.G037961, HL.SW.v1.0.G037967, HL.SW.v1.0.G037984, HL.SW.v1.0.G037992, HL.SW.v1.0.G038025, HL.SW.v1.0.G038041, HL.SW.v1.0.G038048, HL.SW.v1.0.G038049,
HL.SW.v1.0.G038137, HL.SW.v1.0.G038151, HL.SW.v1.0.G038187, HL.SW.v1.0.G038202, HL.SW.v1.0.G038206, HL.SW.v1.0.G038223, HL.SW.v1.0.G038256, HL.SW.v1.0.G038286, HL.SW.v1.0.G038300, HL.SW.v1.0.G038310, HL.SW.v1.0.G038363, HL.SW.v1.0.G038377, HL.SW.v1.0.G038395, HL.SW.v1.0.G038412, HL.SW.v1.0.G038416, HL.SW.v1.0.G038424, HL.SW.v1.0.G038466, HL.SW.v1.0.G038498, HL.SW.v1.0.G038503, HL.SW.v1.0.G038508, HL.SW.v1.0.G038533, HL.SW.v1.0.G038555, HL.SW.v1.0.G038562, HL.SW.v1.0.G038601, HL.SW.v1.0.G038613,
HL.SW.v1.0.G038626, HL.SW.v1.0.G038649, HL.SW.v1.0.G038683, HL.SW.v1.0.G038691, HL.SW.v1.0.G038695, HL.SW.v1.0.G038702, HL.SW.v1.0.G038706, HL.SW.v1.0.G038726, HL.SW.v1.0.G038772, HL.SW.v1.0.G038792, HL.SW.v1.0.G038798, HL.SW.v1.0.G038802, HL.SW.v1.0.G038803, HL.SW.v1.0.G038831, HL.SW.v1.0.G038844, HL.SW.v1.0.G038845, HL.SW.v1.0.G038847, HL.SW.v1.0.G038860, HL.SW.v1.0.G038915, HL.SW.v1.0.G038941, HL.SW.v1.0.G039008, HL.SW.v1.0.G039013, HL.SW.v1.0.G039055, HL.SW.v1.0.G039115, HL.SW.v1.0.G039125,
HL.SW.v1.0.G039129, HL.SW.v1.0.G039147, HL.SW.v1.0.G039194, HL.SW.v1.0.G039214, HL.SW.v1.0.G039231, HL.SW.v1.0.G039250, HL.SW.v1.0.G039283, HL.SW.v1.0.G039294, HL.SW.v1.0.G039361, HL.SW.v1.0.G039372, HL.SW.v1.0.G039399, HL.SW.v1.0.G039428, HL.SW.v1.0.G039482, HL.SW.v1.0.G039521, HL.SW.v1.0.G039648, HL.SW.v1.0.G039671, HL.SW.v1.0.G039683, HL.SW.v1.0.G039691, HL.SW.v1.0.G039766, HL.SW.v1.0.G039767, HL.SW.v1.0.G039799, HL.SW.v1.0.G039803, HL.SW.v1.0.G039821, HL.SW.v1.0.G039822, HL.SW.v1.0.G039841,
HL.SW.v1.0.G039874, HL.SW.v1.0.G039878, HL.SW.v1.0.G039879, HL.SW.v1.0.G039903, HL.SW.v1.0.G039932, HL.SW.v1.0.G039946, HL.SW.v1.0.G039980, HL.SW.v1.0.G039995, HL.SW.v1.0.G040002, HL.SW.v1.0.G040005, HL.SW.v1.0.G040008, HL.SW.v1.0.G040025, HL.SW.v1.0.G040032, HL.SW.v1.0.G040061, HL.SW.v1.0.G040100, HL.SW.v1.0.G040109, HL.SW.v1.0.G040115, HL.SW.v1.0.G040185, HL.SW.v1.0.G040247, HL.SW.v1.0.G040312, HL.SW.v1.0.G040327, HL.SW.v1.0.G040332, HL.SW.v1.0.G040334, HL.SW.v1.0.G040340, HL.SW.v1.0.G040344,
HL.SW.v1.0.G040352, HL.SW.v1.0.G040376, HL.SW.v1.0.G040422, HL.SW.v1.0.G040447, HL.SW.v1.0.G040454, HL.SW.v1.0.G040464, HL.SW.v1.0.G040521, HL.SW.v1.0.G040528, HL.SW.v1.0.G040550, HL.SW.v1.0.G040590, HL.SW.v1.0.G040592, HL.SW.v1.0.G040601, HL.SW.v1.0.G040606, HL.SW.v1.0.G040625, HL.SW.v1.0.G040643, HL.SW.v1.0.G040645, HL.SW.v1.0.G040647, HL.SW.v1.0.G040648, HL.SW.v1.0.G040650, HL.SW.v1.0.G040664, HL.SW.v1.0.G040681, HL.SW.v1.0.G040715, HL.SW.v1.0.G040755, HL.SW.v1.0.G040766, HL.SW.v1.0.G040808,
HL.SW.v1.0.G040818, HL.SW.v1.0.G040870, HL.SW.v1.0.G040890, HL.SW.v1.0.G040913, HL.SW.v1.0.G040915, HL.SW.v1.0.G040919, HL.SW.v1.0.G040948, HL.SW.v1.0.G040995, HL.SW.v1.0.G041006, HL.SW.v1.0.G041007, HL.SW.v1.0.G041045, HL.SW.v1.0.G041049, HL.SW.v1.0.G041083, HL.SW.v1.0.G041118, HL.SW.v1.0.G041125, HL.SW.v1.0.G041149, HL.SW.v1.0.G041197, HL.SW.v1.0.G041233, HL.SW.v1.0.G041240, HL.SW.v1.0.G041260, HL.SW.v1.0.G041287, HL.SW.v1.0.G041289, HL.SW.v1.0.G041309, HL.SW.v1.0.G041311, HL.SW.v1.0.G041323,
HL.SW.v1.0.G041324, HL.SW.v1.0.G041334, HL.SW.v1.0.G041340, HL.SW.v1.0.G041372, HL.SW.v1.0.G041373, HL.SW.v1.0.G041405, HL.SW.v1.0.G041420, HL.SW.v1.0.G041436, HL.SW.v1.0.G041440, HL.SW.v1.0.G041453, HL.SW.v1.0.G041491, HL.SW.v1.0.G041496, HL.SW.v1.0.G041518, HL.SW.v1.0.G041536, HL.SW.v1.0.G041568, HL.SW.v1.0.G041584, HL.SW.v1.0.G041588, HL.SW.v1.0.G041594, HL.SW.v1.0.G041621, HL.SW.v1.0.G041648, HL.SW.v1.0.G041650, HL.SW.v1.0.G041663, HL.SW.v1.0.G041687, HL.SW.v1.0.G041690, HL.SW.v1.0.G041692,
HL.SW.v1.0.G041696, HL.SW.v1.0.G041713, HL.SW.v1.0.G041719, HL.SW.v1.0.G041766, HL.SW.v1.0.G041806, HL.SW.v1.0.G041821, HL.SW.v1.0.G041827, HL.SW.v1.0.G041829, HL.SW.v1.0.G041848, HL.SW.v1.0.G041861, HL.SW.v1.0.G041866, HL.SW.v1.0.G041872, HL.SW.v1.0.G041883, HL.SW.v1.0.G041884, HL.SW.v1.0.G041913, HL.SW.v1.0.G041920, HL.SW.v1.0.G041924, HL.SW.v1.0.G041928, HL.SW.v1.0.G041930, HL.SW.v1.0.G041936, HL.SW.v1.0.G041948, HL.SW.v1.0.G041958, HL.SW.v1.0.G041961, HL.SW.v1.0.G041977, HL.SW.v1.0.G041990,
HL.SW.v1.0.G041991, HL.SW.v1.0.G041998, HL.SW.v1.0.G042019, HL.SW.v1.0.G042041, HL.SW.v1.0.G042064, HL.SW.v1.0.G042065, HL.SW.v1.0.G042082, HL.SW.v1.0.G042097, HL.SW.v1.0.G042144, HL.SW.v1.0.G042153, HL.SW.v1.0.G042189, HL.SW.v1.0.G042190, HL.SW.v1.0.G042191, HL.SW.v1.0.G042216, HL.SW.v1.0.G042279, HL.SW.v1.0.G042304, HL.SW.v1.0.G042319, HL.SW.v1.0.G042384, HL.SW.v1.0.G042404, HL.SW.v1.0.G042514, HL.SW.v1.0.G042517, HL.SW.v1.0.G042526, HL.SW.v1.0.G042534, HL.SW.v1.0.G042540, HL.SW.v1.0.G042547,
HL.SW.v1.0.G042606, HL.SW.v1.0.G042614, HL.SW.v1.0.G042639, HL.SW.v1.0.G042652, HL.SW.v1.0.G042661, HL.SW.v1.0.G042766, HL.SW.v1.0.G042776, HL.SW.v1.0.G042782, HL.SW.v1.0.G042784, HL.SW.v1.0.G042804, HL.SW.v1.0.G042806, HL.SW.v1.0.G042820, HL.SW.v1.0.G042824, HL.SW.v1.0.G042833, HL.SW.v1.0.G042872, HL.SW.v1.0.G042898, HL.SW.v1.0.G042910, HL.SW.v1.0.G042915, HL.SW.v1.0.G042917, HL.SW.v1.0.G042969, HL.SW.v1.0.G042979, HL.SW.v1.0.G043010, HL.SW.v1.0.G043058, HL.SW.v1.0.G043075, HL.SW.v1.0.G043089,
HL.SW.v1.0.G043092, HL.SW.v1.0.G043100, HL.SW.v1.0.G043103, HL.SW.v1.0.G043106, HL.SW.v1.0.G043107, HL.SW.v1.0.G043112, HL.SW.v1.0.G043139, HL.SW.v1.0.G043182, HL.SW.v1.0.G043198, HL.SW.v1.0.G043234, HL.SW.v1.0.G043272, HL.SW.v1.0.G043273, HL.SW.v1.0.G043282, HL.SW.v1.0.G043300, HL.SW.v1.0.G043301, HL.SW.v1.0.G043305, HL.SW.v1.0.G043374, HL.SW.v1.0.G043383, HL.SW.v1.0.G043409, HL.SW.v1.0.G043411, HL.SW.v1.0.G043437, HL.SW.v1.0.G043471, HL.SW.v1.0.G043474, HL.SW.v1.0.G043482, HL.SW.v1.0.G043487,
HL.SW.v1.0.G043490, HL.SW.v1.0.G043530, HL.SW.v1.0.G043533, HL.SW.v1.0.G043537, HL.SW.v1.0.G043543, HL.SW.v1.0.G043564, HL.SW.v1.0.G043566, HL.SW.v1.0.G043600, HL.SW.v1.0.G043611, HL.SW.v1.0.G043617, HL.SW.v1.0.G043636, HL.SW.v1.0.G043652, HL.SW.v1.0.G043661, HL.SW.v1.0.G043703, HL.SW.v1.0.G043761, HL.SW.v1.0.G043774, HL.SW.v1.0.G043796, HL.SW.v1.0.G043806, HL.SW.v1.0.G043822, HL.SW.v1.0.G043879, HL.SW.v1.0.G043882, HL.SW.v1.0.G043957, HL.SW.v1.0.G043958, HL.SW.v1.0.G043980, HL.SW.v1.0.G043993,
HL.SW.v1.0.G044087, HL.SW.v1.0.G044100, HL.SW.v1.0.G044101, HL.SW.v1.0.G044117, HL.SW.v1.0.G044153, HL.SW.v1.0.G044163, HL.SW.v1.0.G044187, HL.SW.v1.0.G044196, HL.SW.v1.0.G044202, HL.SW.v1.0.G044239, HL.SW.v1.0.G044254, HL.SW.v1.0.G044273, HL.SW.v1.0.G044283, HL.SW.v1.0.G044317, HL.SW.v1.0.G044364, HL.SW.v1.0.G044381, HL.SW.v1.0.G044382, HL.SW.v1.0.G044426, HL.SW.v1.0.G044427, HL.SW.v1.0.G044430, HL.SW.v1.0.G044440, HL.SW.v1.0.G044443, HL.SW.v1.0.G044471, HL.SW.v1.0.G044577, HL.SW.v1.0.G044579,
HL.SW.v1.0.G044608, HL.SW.v1.0.G044619, HL.SW.v1.0.G044676, HL.SW.v1.0.G044688, HL.SW.v1.0.G044713, HL.SW.v1.0.G044754, HL.SW.v1.0.G044765, HL.SW.v1.0.G044767, HL.SW.v1.0.G044775, HL.SW.v1.0.G044786, HL.SW.v1.0.G044792, HL.SW.v1.0.G044793, HL.SW.v1.0.G044843, HL.SW.v1.0.G044900, HL.SW.v1.0.G044909, HL.SW.v1.0.G044918, HL.SW.v1.0.G044939, HL.SW.v1.0.G044944, HL.SW.v1.0.G044957, HL.SW.v1.0.G044980, HL.SW.v1.0.G044982, HL.SW.v1.0.G044985, HL.SW.v1.0.G045032, HL.SW.v1.0.G045036, HL.SW.v1.0.G045042,
HL.SW.v1.0.G045053, HL.SW.v1.0.G045056, HL.SW.v1.0.G045067, HL.SW.v1.0.G045212, HL.SW.v1.0.G045217, HL.SW.v1.0.G045225, HL.SW.v1.0.G045255, HL.SW.v1.0.G045291, HL.SW.v1.0.G045306, HL.SW.v1.0.G045314, HL.SW.v1.0.G045324, HL.SW.v1.0.G045331, HL.SW.v1.0.G045340, HL.SW.v1.0.G045341, HL.SW.v1.0.G045344, HL.SW.v1.0.G045355, HL.SW.v1.0.G045364, HL.SW.v1.0.G045385, HL.SW.v1.0.G045387, HL.SW.v1.0.G045389, HL.SW.v1.0.G045424, HL.SW.v1.0.G045438, HL.SW.v1.0.G045473, HL.SW.v1.0.G045478, HL.SW.v1.0.G045491,
HL.SW.v1.0.G045516, HL.SW.v1.0.G045556, HL.SW.v1.0.G045562, HL.SW.v1.0.G045573, HL.SW.v1.0.G045607, HL.SW.v1.0.G045608, HL.SW.v1.0.G045615, HL.SW.v1.0.G045617, HL.SW.v1.0.G045642, HL.SW.v1.0.G045681, HL.SW.v1.0.G045692, HL.SW.v1.0.G045701, HL.SW.v1.0.G045722, HL.SW.v1.0.G045732, HL.SW.v1.0.G045749, HL.SW.v1.0.G045760, HL.SW.v1.0.G045765, HL.SW.v1.0.G045818, HL.SW.v1.0.G045826, HL.SW.v1.0.G045828, HL.SW.v1.0.G045847, HL.SW.v1.0.G045858, HL.SW.v1.0.G045919, HL.SW.v1.0.G045941, HL.SW.v1.0.G045953,
HL.SW.v1.0.G045996, HL.SW.v1.0.G046000, HL.SW.v1.0.G046014, HL.SW.v1.0.G046031, HL.SW.v1.0.G046077, HL.SW.v1.0.G046083, HL.SW.v1.0.G046091, HL.SW.v1.0.G046097, HL.SW.v1.0.G046098, HL.SW.v1.0.G046102, HL.SW.v1.0.G046121, HL.SW.v1.0.G046132, HL.SW.v1.0.G046146, HL.SW.v1.0.G046169, HL.SW.v1.0.G046175, HL.SW.v1.0.G046176, HL.SW.v1.0.G046194, HL.SW.v1.0.G046219, HL.SW.v1.0.G046221, HL.SW.v1.0.G046263, HL.SW.v1.0.G046307, HL.SW.v1.0.G046334, HL.SW.v1.0.G046375, HL.SW.v1.0.G046380, HL.SW.v1.0.G046381,
HL.SW.v1.0.G046406, HL.SW.v1.0.G046436, HL.SW.v1.0.G046441, HL.SW.v1.0.G046451, HL.SW.v1.0.G046464, HL.SW.v1.0.G046525, HL.SW.v1.0.G046537, HL.SW.v1.0.G046546, HL.SW.v1.0.G046571, HL.SW.v1.0.G046574, HL.SW.v1.0.G046587, HL.SW.v1.0.G046638, HL.SW.v1.0.G046709, HL.SW.v1.0.G046724

Regulon: HL.SW.v1.0.G015472 targets
